O-Antigen nucleotide sugar biosynthesis - Bordetella petrii
KEGG pathway bpt00541
Organism: Bordetella petrii (Prokaryotes > Bacteria > Betaproteobacteria > Bordetella)
Genes are placed on KEGG's reference pathway by orthology. The organism may not use every step.
Class: Metabolism > Glycan biosynthesis and metabolism

## UDP-ManNAc3NAcA biosynthesis, UDP-GlcNAc => UDP-ManNAc3NAcA (module M01035, complete in this genome)
1. UDP-N-acetyl-alpha-D-glucosamine => UDP-N-acetyl-2-amino-2-deoxy-D-glucuronate. UDP-N-acetyl-alpha-D-glucosamine + 2 NAD+ + H2O <=> UDP-N-acetyl-2-amino-2-deoxy-D-glucuronate + 2 NADH + 2 H+ (R00421, EC 1.1.1.136). Catalysed by UDP-N-acetyl-D-glucosamine/UDP-N-acetyl-D-galactosamine dehydrogenase: Bpet0233, wbpO (Bpet4030).
2. UDP-N-acetyl-2-amino-2-deoxy-D-glucuronate => UDP-2-acetamido-2-deoxy-alpha-D-ribo-hex-3-uluronate. UDP-N-acetyl-2-amino-2-deoxy-D-glucuronate + NAD+ <=> UDP-2-acetamido-2-deoxy-alpha-D-ribo-hex-3-uluronate + NADH + H+ (R10140, EC 1.1.1.335). Catalysed by UDP-N-acetyl-2-amino-2-deoxyglucuronate dehydrogenase: wlbA (Bpet4814).
3. UDP-2-acetamido-2-deoxy-alpha-D-ribo-hex-3-uluronate => UDP-2-acetamido-3-amino-2,3-dideoxy-alpha-D-glucuronate. UDP-2-acetamido-2-deoxy-alpha-D-ribo-hex-3-uluronate + L-Glutamate <=> UDP-2-acetamido-3-amino-2,3-dideoxy-alpha-D-glucuronate + 2-Oxoglutarate (R10141, EC 2.6.1.98). Catalysed by UDP-2-acetamido-2-deoxy-ribo-hexuluronate aminotransferase: wlbC (Bpet4818).
4. UDP-2-acetamido-3-amino-2,3-dideoxy-alpha-D-glucuronate => UDP-2,3-diacetamido-2,3-dideoxy-alpha-D-glucuronate. Acetyl-CoA + UDP-2-acetamido-3-amino-2,3-dideoxy-alpha-D-glucuronate <=> CoA + UDP-2,3-diacetamido-2,3-dideoxy-alpha-D-glucuronate (R10100, EC 2.3.1.201). Catalysed by UDP-2-acetamido-3-amino-2,3-dideoxy-glucuronate N-acetyltransferase: wlbB (Bpet4817).
5. UDP-2,3-diacetamido-2,3-dideoxy-alpha-D-glucuronate <=> UDP-2,3-diacetamido-2,3-dideoxy-alpha-D-mannuronate (R09600, EC 5.1.3.23). Catalysed by UDP-GlcNAc3NAcA epimerase: wlbD (Bpet4819).

## UDP-GalNAcA biosynthesis, UDP-GlcNAc => UDP-GalNAcA (module M01036, complete in this genome)
1. UDP-N-acetyl-alpha-D-glucosamine => UDP-N-acetyl-2-amino-2-deoxy-D-glucuronate. Reaction R00421 (Bpet0233, wbpO), as in step 1 of module M01035.
2. UDP-N-acetyl-2-amino-2-deoxy-D-glucuronate <=> UDP-N-acetyl-D-galactosaminuronic acid (R08706, EC 5.1.3.45). Catalysed by UDP-N-acetylglucosamine/UDP-N-acetyl-alpha-D-glucosaminouronate 4-epimerase: wbpP (Bpet4029).
3. From the substrate of step 1: UDP-N-acetyl-alpha-D-glucosamine <=> UDP-N-acetyl-D-galactosamine (R00418, EC 5.1.3.7). Catalysed by UDP-N-acetylglucosamine/UDP-N-acetyl-alpha-D-glucosaminouronate 4-epimerase: wbpP.
4. UDP-N-acetyl-D-galactosamine => UDP-N-acetyl-D-galactosaminuronic acid. UDP-N-acetyl-D-galactosamine + 2 NAD+ + H2O <=> UDP-N-acetyl-D-galactosaminuronic acid + 2 NADH + 2 H+ (R06894, EC 1.1.1.-). Catalysed by UDP-N-acetyl-D-glucosamine/UDP-N-acetyl-D-galactosamine dehydrogenase: Bpet0233, wbpO.

## dTDP-L-Rha biosynthesis, Glc-1P => dTDP-L-Rha (module M00793, partly present)
1. D-Glucose 1-phosphate => dTDP-glucose. Reaction R02328. No gene is listed for this step.
2. dTDP-glucose => dTDP-4-oxo-6-deoxy-D-glucose. dTDP-glucose <=> dTDP-4-oxo-6-deoxy-D-glucose + H2O (R06513, EC 4.2.1.46). Catalysed by dTDP-glucose 4,6-dehydratase: rfbB (Bpet4800).
3. dTDP-4-oxo-6-deoxy-D-glucose <=> dTDP-4-dehydro-beta-L-rhamnose (R06514, EC 5.1.3.13). Catalysed by dTDP-4-dehydrorhamnose 3,5-epimerase: Bpet4802.
4. dTDP-4-dehydro-beta-L-rhamnose => dTDP-L-rhamnose. dTDP-L-rhamnose + NADP+ <=> dTDP-4-dehydro-beta-L-rhamnose + NADPH + H+ (R02777, EC 1.1.1.133). Catalysed by dTDP-4-dehydrorhamnose reductase: rfbD (Bpet4801).

## CMP-Pse5Ac7Ac biosynthesis, UDP-GlcNAc => CMP-Pse5Ac7Ac (module M01007, partly present)
1. UDP-N-acetyl-alpha-D-glucosamine => UDP-2-acetamido-2,6-dideoxy-beta-L-arabino-hexos-4-ulose. UDP-N-acetyl-alpha-D-glucosamine <=> UDP-2-acetamido-2,6-dideoxy-beta-L-arabino-hexos-4-ulose + H2O (R09697, EC 4.2.1.115). Catalysed by UDP-N-acetylglucosamine 4,6-dehydratase: Bpet2302.
2. UDP-2-acetamido-2,6-dideoxy-beta-L-arabino-hexos-4-ulose => UDP-4-amino-4,6-dideoxy-N-acetyl-beta-L-altrosamine. Reaction R09825. No gene is listed for this step.
3. UDP-4-amino-4,6-dideoxy-N-acetyl-beta-L-altrosamine => UDP-2,4-bis(acetamido)-2,4,6-trideoxy-beta-L-altropyranose. Reaction R09842. No gene is listed for this step.
4. UDP-2,4-bis(acetamido)-2,4,6-trideoxy-beta-L-altropyranose => 2,4-Bis(acetamido)-2,4,6-trideoxy-beta-L-altropyranose. UDP-2,4-bis(acetamido)-2,4,6-trideoxy-beta-L-altropyranose + H2O <=> 2,4-Bis(acetamido)-2,4,6-trideoxy-beta-L-altropyranose + UDP (R09834, EC 3.6.1.57). Catalysed by UDP-2,4-diacetamido-2,4,6-trideoxy-beta-L-altropyranose hydrolase: murG2 (Bpet2305).
5. 2,4-Bis(acetamido)-2,4,6-trideoxy-beta-L-altropyranose => Pseudaminic acid. Reaction R09841. No gene is listed for this step.
6. Pseudaminic acid => CMP-pseudaminic acid. Pseudaminic acid + CTP <=> CMP-pseudaminic acid + Diphosphate (R09843, EC 2.7.7.81). Catalysed by pseudaminic acid cytidylyltransferase: neuA (Bpet2304).

## Further reactions
UDP-glucose => UDP-glucuronate. UDP-glucose + H2O + 2 NAD+ <=> UDP-glucuronate + 2 NADH + 2 H+ (R00286, EC 1.1.1.22). Catalysed by UDPglucose 6-dehydrogenase: ugd (Bpet0183).
CDP-4-dehydro-6-deoxy-D-glucose => CDP-4-dehydro-3,6-dideoxy-D-glucose. CDP-4-dehydro-3,6-dideoxy-D-glucose + NAD+ + H2O <=> CDP-4-dehydro-6-deoxy-D-glucose + NADH + H+ (R03391, EC 1.17.1.1). Catalysed by CDP-4-dehydro-6-deoxyglucose reductase, E3: ascD (Bpet1991).
CDP-4-dehydro-6-deoxy-D-glucose => CDP-4-dehydro-3,6-dideoxy-D-glucose. CDP-4-dehydro-3,6-dideoxy-D-glucose + NADP+ + H2O <=> CDP-4-dehydro-6-deoxy-D-glucose + NADPH + H+ (R03392, EC 1.17.1.1). Catalysed by CDP-4-dehydro-6-deoxyglucose reductase, E3: ascD.
UDP-N-acetyl-alpha-D-glucosamine <=> UDP-N-acetyl-D-mannosamine (R00420, EC 5.1.3.14). Catalysed by UDP-N-acetylglucosamine 2-epimerase (non-hydrolysing): Bpet4831.
D-Glucose 1-phosphate <=> UDP-glucose. UTP + D-Glucose 1-phosphate <=> Diphosphate + UDP-glucose (R00289, EC 2.7.7.9). Catalysed by UTP--glucose-1-phosphate uridylyltransferase: galU1 (Bpet0916), galU2 (Bpet2260).
N-Acetyl-alpha-D-glucosamine 1-phosphate => UDP-N-acetyl-alpha-D-glucosamine. UTP + N-Acetyl-alpha-D-glucosamine 1-phosphate <=> Diphosphate + UDP-N-acetyl-alpha-D-glucosamine (R00416, EC 2.7.7.23). Catalysed by bifunctional UDP-N-acetylglucosamine pyrophosphorylase / glucosamine-1-phosphate N-acetyltransferase: glmU (Bpet0181).

## Modules complete in this genome
CMP-KDO biosynthesis, ribulose-5P => CMP-KDO (M00063)
ADP-LDmanHep biosynthesis, sedoheptulose-7P => ADP-LDmanHep (M00064)
UDP-GalNAcA biosynthesis, UDP-GlcNAc => UDP-GalNAcA (M01036)
UDP-ManNAc3NAcA biosynthesis, UDP-GlcNAc => UDP-ManNAc3NAcA (M01035)
